A KEGG organism pathway
Organism: Citrobacter enshiensis (Prokaryotes > Bacteria > Enterobacteria > Citrobacter)
Derived from the reference map by orthology, which does not show that the pathway is active here.

Genes:
* rppH (P2W74_04375): RNA pyrophosphohydrolase [K08311; EC 3.6.1.-]
* rne (P2W74_14145): ribonuclease E [K08300; EC 3.1.26.12]
* rhlB (P2W74_23065): ATP-dependent RNA helicase RhlB [K03732; EC 5.6.2.7]
* eno (P2W74_04635): phosphopyruvate hydratase [K01689; EC 4.2.1.11]
* rhlE (P2W74_15575): ATP-dependent RNA helicase RhlE [K11927; EC 5.6.2.7]
* rnr (P2W74_20685): ribonuclease R [K12573; EC 3.1.13.1]
* deaD (P2W74_02585): ATP-dependent RNA helicase DeaD [K05592; EC 5.6.2.7]
* dpdF (P2W74_20160): protein DpdF [K03654; EC 5.6.2.4]
* recQ (P2W74_22875): ATP-dependent DNA helicase RecQ [K03654; EC 5.6.2.4]
* rho (P2W74_23050): transcription termination factor Rho [K03628]
* pfkA (P2W74_22200): 6-phosphofructokinase [K00850; EC 2.7.1.11]
* P2W74_22515: 6-phosphofructokinase [K00850; EC 2.7.1.11]
* dnaK (P2W74_19430): molecular chaperone DnaK [K04043]
* hfq (P2W74_20720): RNA chaperone Hfq [K03666]
* ppk1 (P2W74_06420): polyphosphate kinase 1 [K00937; EC 2.7.4.1]
* pcnB (P2W74_18830): polynucleotide adenylyltransferase PcnB [K00970; EC 2.7.7.19]

This pathway is RNA degradation - Citrobacter enshiensis.
KEGG pathway cens03018
Class: Genetic Information Processing > Folding, sorting and degradation
